Organism: Zostera marina
Source: MapMan bin assignment (PLAZA 5.0)

P24 GPI-anchor complex (10):
Zosma01g03670, Zosma01g15260, Zosma01g30040, Zosma01g30310, Zosma04g00360, Zosma04g17700, Zosma04g19800, Zosma06g04850, Zosma06g20470, Zosma06g26610

Membrane (3):
Zosma01g02680, Zosma03g07730, Zosma06g05440

MapMan bin: Vesicle trafficking > ER export trafficking > protein cargo receptor activities
Identifier: 22.1.2
Parent bin: Vesicle trafficking > ER export trafficking
Child terms with annotated genes: Vesicle trafficking > ER export trafficking > protein cargo receptor activities > P24 GPI-anchor protein cargo receptor complex (10); Vesicle trafficking > ER export trafficking > protein cargo receptor activities > membrane protein cargo receptor (CNIH) (3)
